Nucleotide metabolism > purines > catabolism > ureidoglycine aminohydrolase
Miscanthus sinensis, MapMan bin assignment (PLAZA 5.0)

Identifier: 6.1.5.9
Parent bin: Nucleotide metabolism > purines > catabolism

Genes assigned to this bin (2):
- Misin03G270300
- Misin04G292700
